# Type II diabetes mellitus - Phodopus roborovskii (desert hamster)
KEGG pathway prob04930
Organism: Phodopus roborovskii (desert hamster) (Eukaryotes > Animals > Mammals > Rodents)
Projected from a reference pathway through KEGG orthologs, so not all of it need apply to this organism.
Class: Human Diseases > Endocrine and metabolic disease

Interactions and regulation (reference wiring, genes placed by orthology):
  Adipoq acts indirectly on Slc2a4.
  Tnf acts indirectly on Ikbkb, Mapk9/Mapk10/Mapk8 and Mtor.
  Mtor inhibits Irs1 group (Irs1, Irs2, Irs4, 127237201 [IRS3]) by phosphorylation.
  Irs1 group activates Pik3cd group (Pik3cd, Pik3ca, Pik3cb, Pik3r2, Pik3r1, Pik3r3).
  Pik3cd group acts indirectly on Slc2a4, Mtor and Prkcz.
  Prkcz inhibits Irs1 group by phosphorylation.
  Mapk9/Mapk10/Mapk8 inhibits Irs1 group by phosphorylation.
  Mapk9/Mapk10/Mapk8 is linked to Fatty acid (relation type not given).
  Ikbkb inhibits Irs1 group by phosphorylation.
  Ikbkb is linked to Fatty acid (relation type not given).
  Socs1 group (Socs1, Socs2, Socs3, Socs4, 127223018 [SOCS1]) inhibits Irs1 group and Insr.
  Insr activates Irs1 and Irs1 group.
  Insr acts indirectly on Mapk1/Mapk3/127216731 [ERK].
  Irs1 activates Pik3cd group.
  Mapk1/Mapk3/127216731 [ERK] acts indirectly on Irs1 group.
  Prkce/Prkcd inhibits Irs1 group by phosphorylation.
  Prkce/Prkcd is linked to D-Glucose (relation type not given).
  Abcc8 is linked to ATP (relation type not given).
  Abcc8 acts indirectly on Cacna1b group (Cacna1b, Cacna1c, Cacna1d, Cacna1e, Cacna1g, 127229890 [CACNA1A]).
  Kcnj11 is linked to ATP and Potassium cation (relation type not given).
  Kcnj11 acts indirectly on Cacna1b group.
  Slc2a2 is linked to D-Glucose (relation type not given).
  Hk1 group (Hk1, Hkdc1, Hk3, Hk2, Gck) is linked to D-Glucose (relation type not given).
  Hk1 group acts indirectly on Pklr/127234367 [PK].
  Pklr/127234367 [PK] is linked to Pyruvate (relation type not given).

Genes:
  Hk1 (127224002): hexokinase-1 isoform X1 [K00844; EC 2.7.1.1]
  Hkdc1 (127224033): hexokinase HKDC1 [K00844; EC 2.7.1.1]
  Hk3 (127229204): hexokinase-3 [K00844; EC 2.7.1.1]
  Hk2 (127235467): hexokinase-2 [K00844; EC 2.7.1.1]
  127234367: LOW QUALITY PROTEIN: pyruvate kinase PKM-like [K00873; EC 2.7.1.40]
  Pik3cd (127213428): phosphatidylinositol 4,5-bisphosphate 3-kinase catalytic subunit delta isoform [K00922; EC 2.7.1.153]
  Pik3ca (127223328): phosphatidylinositol 4,5-bisphosphate 3-kinase catalytic subunit alpha isoform isoform X1 [K00922; EC 2.7.1.153]
  Pik3cb (127238024): phosphatidylinositol 4,5-bisphosphate 3-kinase catalytic subunit beta isoform [K00922; EC 2.7.1.153]
  Pik3r2 (127217216): phosphatidylinositol 3-kinase regulatory subunit beta [K02649]
  Pik3r1 (127220972): phosphatidylinositol 3-kinase regulatory subunit alpha [K02649]
  Pik3r3 (127225197): phosphatidylinositol 3-kinase regulatory subunit gamma isoform X1 [K02649]
  Tnf (127224347): tumor necrosis factor [K03156]
  127229890: voltage-dependent calcium channel P/Q type alpha-1A [K04344]
  127216731: mitogen-activated protein kinase 1 [K04371; EC 2.7.11.24]
  Mapk1 (127226948): mitogen-activated protein kinase 1 [K04371; EC 2.7.11.24]
  Mapk3 (127228340): mitogen-activated protein kinase 3 isoform X1 [K04371; EC 2.7.11.24]
  Mapk9 (127219360): mitogen-activated protein kinase 9 isoform X1 [K04440; EC 2.7.11.24]
  Mapk10 (127232178): mitogen-activated protein kinase 10 isoform X1 [K04440; EC 2.7.11.24]
  Mapk8 (127235390): mitogen-activated protein kinase 8 isoform X1 [K04440; EC 2.7.11.24]
  Insr (127237189): insulin receptor isoform X1 [K04527; EC 2.7.10.1]
  Socs1 (127219667): LOW QUALITY PROTEIN: suppressor of cytokine signaling 1 [K04694]
  127223018: LOW QUALITY PROTEIN: suppressor of cytokine signaling 1-like [K04694]
  Socs2 (127237871): suppressor of cytokine signaling 2 [K04695]
  Socs3 (127219795): suppressor of cytokine signaling 3 [K04696]
  Socs4 (127216418): suppressor of cytokine signaling 4 [K04697]
  Cacna1b (127222557): voltage-dependent N-type calcium channel subunit alpha-1B [K04849]
  Cacna1c (127236163): voltage-dependent L-type calcium channel subunit alpha-1C isoform X1 [K04850]
  Cacna1d (127236838): voltage-dependent L-type calcium channel subunit alpha-1D isoform X1 [K04851]
  Cacna1e (127223426): voltage-dependent R-type calcium channel subunit alpha-1E [K04852]
  Cacna1g (127233635): voltage-dependent T-type calcium channel subunit alpha-1G isoform X1 [K04854]
  Kcnj11 (127213864): potassium inwardly-rectifying channel subfamily J member 11 [K05004]
  Abcc8 (127213846): ATP-binding cassette subfamily C (CFTR/MRP) member 8 [K05032]
  Prkcd (127236861): protein kinase C delta type [K06068; EC 2.7.11.13]
  Irs2 (127220248): insulin receptor substrate 2 [K07187]
  Slc2a4 (127219033): solute carrier family 2, facilitated glucose transporter member 4 [K07191]
  Mtor (127213510): serine/threonine-protein kinase mTOR [K07203; EC 2.7.11.1]
  Ikbkb (127220313): inhibitor of nuclear factor kappa-B kinase subunit beta isoform X1 [K07209; EC 2.7.11.10]
  Adipoq (127227011): adiponectin [K07296]
  Slc2a2 (127223358): solute carrier family 2, facilitated glucose transporter member 2 [K07593]
  Pdx1 (127237244): insulin promoter factor 1 [K07594]
  Mafa (127225659): transcription factor MAFA [K07595]
  Pklr (127232814): pyruvate kinase PKLR isoform X1 [K12406; EC 2.7.1.40]
  Gck (127233921): hexokinase-4 isoform X1 [K12407; EC 2.7.1.2]
  Irs1 (127226500): insulin receptor substrate 1 [K16172]
  127237201: insulin receptor substrate 1 [K17445]
  Irs4 (127217141): insulin receptor substrate 4 [K17446]
  Prkce (127214920): protein kinase C epsilon type isoform X1 [K18050; EC 2.7.11.13]
  Prkcz (127213543): protein kinase C zeta type [K18952; EC 2.7.11.13]
